Cell cycle organisation > cell cycle control > cyclin-dependent regulation > cyclin activities > cyclin (CYL1)
Eucalyptus grandis, MapMan bin assignment (PLAZA 5.0)

Identifier: 13.1.1.1.10
Parent bin: Cell cycle organisation > cell cycle control > cyclin-dependent regulation > cyclin activities

Genes assigned to this bin (3):
- LOC104418712 (protein IN CHLOROPLAST ATPASE BIOGENESIS, chloroplastic)
- Eucgr.I01132
- LOC104457120 (protein IN CHLOROPLAST ATPASE BIOGENESIS, chloroplastic)
